Pathway: Methane metabolism - Thiomicrolovo subterrani
KEGG pathway tsub00680
Organism: Thiomicrolovo subterrani (Prokaryotes > Bacteria > Campylobacterota > Thiomicrolovo)
The steps and any description are KEGG's general ones. This genome's genes are matched to them by orthology.
Only part of this genome's gene assignments is listed here.
Class: Metabolism > Energy metabolism

Serine biosynthesis, glycerate-3P => serine (module M00020, partly present)
(1) 3-Phospho-D-glycerate => 3-Phosphonooxypyruvate. 3-Phospho-D-glycerate + NAD+ <=> 3-Phosphonooxypyruvate + NADH + H+ (R01513, EC 1.1.1.95). Catalysed by D-3-phosphoglycerate dehydrogenase / 2-oxoglutarate reductase: serA (WCX49_04790).
(2) 3-Phosphonooxypyruvate => O-Phospho-L-serine. Reaction R04173.
(3) O-Phospho-L-serine => L-Serine. O-Phospho-L-serine + H2O <=> L-Serine + Orthophosphate (R00582, EC 3.1.3.3). Catalysed by phosphoserine phosphatase: serB (WCX49_03330).

Further reactions
  2-Phospho-D-glycerate <=> Phosphoenolpyruvate. 2-Phospho-D-glycerate <=> Phosphoenolpyruvate + H2O (R00658, EC 4.2.1.11). Catalysed by enolase 1/2/3: eno (WCX49_00900).
  Oxaloacetate => (S)-Malate. (S)-Malate + NAD+ <=> Oxaloacetate + NADH + H+ (R00342, EC 1.1.1.37). Catalysed by malate dehydrogenase: mdh (WCX49_06790).
  Acetyl phosphate <=> Acetyl-CoA. Acetyl-CoA + Orthophosphate <=> CoA + Acetyl phosphate (R00230, EC 2.3.1.8). Catalysed by phosphate acetyltransferase: pta (WCX49_00690).
  Acetate <=> Acetyl-CoA. ATP + Acetate + CoA <=> AMP + Diphosphate + Acetyl-CoA (R00235, EC 6.2.1.1). Catalysed by acetyl-CoA synthetase: acs (WCX49_09600).
  (2R)-3-Sulfolactate => 3-Sulfopyruvate. (2R)-3-Sulfolactate + NAD+ <=> 3-Sulfopyruvate + NADH + H+ (R07136, EC 1.1.1.37). Catalysed by malate dehydrogenase: mdh.
  Glycerone phosphate <=> D-Fructose 1,6-bisphosphate. D-Fructose 1,6-bisphosphate <=> Glycerone phosphate + D-Glyceraldehyde 3-phosphate (R01068, EC 4.1.2.13). Catalysed by fructose-bisphosphate aldolase, class II: fbaA (WCX49_07460).
  2-Phospho-D-glycerate <=> 3-Phospho-D-glycerate (R01518, EC 5.4.2.12). Catalysed by 2,3-bisphosphoglycerate-independent phosphoglycerate mutase: gpmI (WCX49_02270).
